Methylamine degradation in Saccharomonospora xinjiangensis XJ-54

Class: One-carbon metabolism. Proteins placed by automatic annotation (unreviewed entries).

Other members. Genes: SacxiDRAFT_1210 (I0V014)
